# Carbohydrate metabolism > starch metabolism > degradation > phosphorylation > glucan, water dikinase (GWD)

Organism: Ananas comosus
Source: MapMan bin assignment (PLAZA 5.0)

Genes assigned to this bin (1):
- Aco012799

Identifier: 3.2.3.1.1
Parent bin: Carbohydrate metabolism > starch metabolism > degradation > phosphorylation
